Pathway: Cyanoamino acid metabolism - Flagellimonas alginilytica
KEGG pathway faj00460
Organism: Flagellimonas alginilytica (Prokaryotes > Bacteria > Bacteroidota > Flagellimonas)
Genes are placed on KEGG's reference pathway by orthology. The organism may not use every step.
Only part of this genome's gene assignments is listed here.
Class: Metabolism > Metabolism of other amino acids

Reactions
- 3-Cyano-L-alanine => gamma-Glutamyl-beta-cyanoalanine. 3-Cyano-L-alanine + L-Glutamate <=> gamma-Glutamyl-beta-cyanoalanine + H2O (R03970, EC 2.3.2.2). Catalysed by gamma-glutamyltranspeptidase / glutathione hydrolase: ggt (ABTP35_16025).
- 3-Aminopropiononitrile => gamma-Glutamyl-beta-aminopropiononitrile. 3-Aminopropiononitrile + L-Glutamate <=> gamma-Glutamyl-beta-aminopropiononitrile + H2O (R03971, EC 2.3.2.2). Catalysed by gamma-glutamyltranspeptidase / glutathione hydrolase: ggt.
- Dhurrin => (S)-4-Hydroxymandelonitrile. Dhurrin + H2O <=> (S)-4-Hydroxymandelonitrile + beta-D-Glucose (R10035, EC 3.2.1.21). Catalysed by beta-glucosidase: bglX (ABTP35_01810).
- Glycine <=> L-Serine. 5,10-Methylenetetrahydrofolate + Glycine + H2O <=> Tetrahydrofolate + L-Serine (R00945, EC 2.1.2.1). Catalysed by glycine hydroxymethyltransferase: glyA (ABTP35_16600).
- Prunasin => Mandelonitrile. Prunasin + H2O <=> Mandelonitrile + D-Glucose (R02558, EC 3.2.1.21). Catalysed by beta-glucosidase: bglX.
- Amygdalin => Prunasin. Prunasin + D-Glucose <=> Amygdalin + H2O (R02985, EC 3.2.1.21). Catalysed by beta-glucosidase: bglX.
- Lotaustralin => (2R)-2-Hydroxy-2-methylbutanenitrile. Lotaustralin + H2O <=> (2R)-2-Hydroxy-2-methylbutanenitrile + beta-D-Glucose (R10039, EC 3.2.1.21). Catalysed by beta-glucosidase: bglX.
- Linamarin => Acetone cyanohydrin. Linamarin + H2O <=> Acetone cyanohydrin + beta-D-Glucose (R10040, EC 3.2.1.21). Catalysed by beta-glucosidase: bglX.
